Organism: Tichowtungia aerotolerans. Proteins placed by automatic annotation (unreviewed entries).

Sub-pathway: L-homoserine from L-aspartate
Step 1 of 3: aspartate kinase (EC 2.7.2.4). Genes: GT409_09465 (A0A6P1M6N0)
  L-aspartate + ATP = 4-phospho-L-aspartate + ADP [RHEA:23776]
Step 2 of 3: aspartate-semialdehyde dehydrogenase (EC 1.2.1.11). Genes: asd (GT409_08470, A0A6P1M6K5)
  L-aspartate 4-semialdehyde + phosphate + NADP(+) = 4-phospho-L-aspartate + NADPH + H(+) [RHEA:24284]

Sub-pathway: L-methionine from L-homocysteine (MetE route)
Step 1 of 1: 5-methyltetrahydropteroyltriglutamate--homocysteine S-methyltransferase (EC 2.1.1.14). Genes: metE (GT409_02180, A0A6P1M2H6)
  5-methyltetrahydropteroyltri-L-glutamate + L-homocysteine = tetrahydropteroyltri-L-glutamate + L-methionine [RHEA:21196]

Sub-pathway: L-methionine from L-homocysteine (MetH route)
Step 1 of 1: methionine synthase (EC 2.1.1.13). Genes: metH (GT409_02705, A0A6P1M3L1)
  (6S)-5-methyl-5,6,7,8-tetrahydrofolate + L-homocysteine = (6S)-5,6,7,8-tetrahydrofolate + L-methionine [RHEA:11172]

Not placed at a step:
Other members. Genes: GT409_09460 (A0A6P1M745)

Pathway: L-methionine biosynthesis via de novo pathway (amino-acid biosynthesis) in Tichowtungia aerotolerans.
